MapMan bin: Chromatin organisation > nucleosome remodeling > SWR1 chromatin remodeling complex > methylation reader component MBD9
Species: Solanum lycopersicum
Database: MapMan bin assignment (MapMan store resource 539)
Identifier: 12.4.4.6
Parent bin: Chromatin organisation > nucleosome remodeling > SWR1 chromatin remodeling complex

Genes assigned to this bin (1):
- Solyc05g005640
